Pyrroloquinoline quinone biosynthesis in Grimontia celer

Class: Cofactor biosynthesis. Proteins placed by automatic annotation (unreviewed entries).

Member: pyrroloquinoline-quinone synthase (EC 1.3.3.11). Genes: pqqC (GCE9029_04228, A0A128FCW7)
  6-(2-amino-2-carboxyethyl)-7,8-dioxo-1,2,3,4,7,8-hexahydroquinoline-2,4-dicarboxylate + 3 O2 = pyrroloquinoline quinone + 2 H2O2 + 2 H2O + H(+) [RHEA:10692]
Member: PqqA peptide cyclase (EC 1.21.98.4). Genes: moaA_3 (GCE9029_04226, A0A128FBG9)
  [PQQ precursor protein] + S-adenosyl-L-methionine = E-Y cross-linked-[PQQ precursor protein] + 5'-deoxyadenosine + L-methionine + H(+) [RHEA:56836]
Other members. Genes: pqqB (GCE9029_04229, A0A128FBF3), pqqD (GCE9029_04227, A0A128FCS9)
